Solute transport > carrier-mediated transport > CDF superfamily
Triticum dicoccoides, MapMan bin assignment (PLAZA 5.0)

Identifier: 24.2.9
Parent bin: Solute transport > carrier-mediated transport
Child terms with annotated genes: Solute transport > carrier-mediated transport > CDF superfamily > CaCA family (25); Solute transport > carrier-mediated transport > CDF superfamily > CDF family (22)

Solute transport > carrier-mediated transport > CDF superfamily > CaCA family (25):
- TRIDC5BG023240
- MHX (magnesium/proton exchanger)
- TRIDC4BG049850
- TRIDC7BG001820
- TRIDC4AG023850
- TRIDC6AG014150
- TRIDC4BG050600
- LOC119294557 (cation/calcium exchanger 1-like)
- LOC119323898 (putative vacuolar cation/proton exchanger 4)
- TRIDC4AG001230
- TRIDC7AG022830
- LOC119365540 (vacuolar cation/proton exchanger 1b-like)
- TRIDC5AG022660
- TRIDC2AG063730
- LOC119268189 (vacuolar cation/proton exchanger 1a-like)
- TRIDC4AG045770
- LOC119356790 (vacuolar cation/proton exchanger 3)
- LOC119295986 (vacuolar cation/proton exchanger 2-like)
- LOC119267544 (sodium/calcium exchanger NCL1-like)
- TRIDC2BG016920
- TRIDC7BG013210
- LOC119366030 (vacuolar cation/proton exchanger 3-like)
- TRIDC2AG013980
- TRIDC5AG003410
- LOC119275422 (sodium/calcium exchanger NCL1-like)

Solute transport > carrier-mediated transport > CDF superfamily > CDF family (22):
TRIDC4AG019850 TRIDC2BG021290 TRIDC3BG057740 TRIDC5AG071020 TRIDC6AG061770 LOC119326167 LOC119294079 LOC119363398 TRIDC6AG048390 TRIDC2AG038920 LOC119322947 TRIDC1AG042850 TRIDC1BG048680 TRIDC6BG068320 LOC119266789 TRIDC4BG029390 LOC119291088 LOC119363971 TRIDC3AG051160 TRIDC2AG017620 LOC119274488 LOC119285039
